Organism: Cuscuta campestris. Proteins placed by automatic annotation (unreviewed entries).

Other members. Genes: CCAM_LOCUS29051 (A0A484MEX3), CCAM_LOCUS35939 (A0A484MZA1), CCAM_LOCUS37136 (A0A484N2R7)

Pathway: phosphatidylcholine biosynthesis (phospholipid metabolism) in Cuscuta campestris.
